1,4-dihydroxy-2-naphthoate biosynthesis in Flagellimonas oceani

Class: Quinol/quinone metabolism. Proteins placed by automatic annotation (unreviewed entries).

Sub-pathway: 1,4-dihydroxy-2-naphthoate from chorismate
Step 2 of 7: 2-succinyl-5-enolpyruvyl-6-hydroxy-3-cyclohexene-1-carboxylic-acid synthase (EC 2.2.1.9). Genes: menD (GVT53_06770, A0A6G7J1L0)
  isochorismate + 2-oxoglutarate + H(+) = 5-enolpyruvoyl-6-hydroxy-2-succinyl-cyclohex-3-ene-1-carboxylate + CO2 [RHEA:25593]
Step 6 of 7: 1,4-dihydroxy-2-naphthoyl-CoA synthase (EC 4.1.3.36). Genes: menB (GVT53_07710, A0A6G7J1B9)
  2-succinylbenzoyl-CoA + H(+) = 1,4-dihydroxy-2-naphthoyl-CoA + H2O [RHEA:26562]
